Organism: Pogona vitticeps. Proteins placed by automatic annotation (unreviewed entries).

Other members. Genes: TH (A0A6J0T7A0)

Pathway: dopamine biosynthesis (catecholamine biosynthesis) in Pogona vitticeps.
